Ligand: ucn3l
Organism: Danio rerio

Receptors in cell-cell communication lists:
crhr1: listed by CellChatDB, ConnectomeDB2025; UCN signalling; secreted signaling; KEGG: mmu04080; inferred from the human pair; PMID 11416224
crhr2: listed by ConnectomeDB2025; inferred from the human pair; PMID 11226328, 11329063, 11416224, 15450949